Organism: Chara braunii
Source: MapMan bin assignment (PLAZA 5.0)

Genes assigned to this bin (1):
- CBR_g21835

MapMan bin: Protein biosynthesis > ribosome biogenesis > large ribosomal subunit (LSU) > LSU proteome > component RPP1
Identifier: 17.1.2.1.46
Parent bin: Protein biosynthesis > ribosome biogenesis > large ribosomal subunit (LSU) > LSU proteome
